A KEGG organism pathway
Organism: Macaca mulatta (rhesus monkey) (Eukaryotes > Animals > Mammals > Primates)
Derived from the reference map by orthology, which does not show that the pathway is active here.

## Interactions and regulation (reference wiring, genes placed by orthology)
EGF activates EGFR.
EGFR activates PLCG1/PLCG2, STAT5A/STAT5B, CRKL/CRK and SHC1 group (SHC1, SHC2, SHC3, SHC4) by phosphorylation.
EGFR activates SRC and GRB2.
PLCG1/PLCG2 is linked to CAMK2G group (CAMK2G, CAMK2D, CAMK2B, CAMK2A) via D-myo-Inositol 1,4,5-trisphosphate.
PLCG1/PLCG2 is linked to PRKCA/PRKCB/PRKCG via Diacylglycerol.
SRC activates PTK2 by phosphorylation.
CRKL/CRK activates ABL1/ABL2.
SHC1 group activates GRB2.
GRB2 activates SOS1/SOS2.
SOS1/SOS2 activates HRAS/KRAS/NRAS.
HRAS/KRAS/NRAS activates BRAF/RAF1/ARAF.
BRAF/RAF1/ARAF activates MAP2K1/MAP2K2 by phosphorylation.
MAP2K1/MAP2K2 activates MAPK3/MAPK1 by phosphorylation.
MAPK3/MAPK1 activates MYC and ELK1/114672301 [ELK1] by phosphorylation.
GRB2 activates GAB1.
GAB1 activates PIK3CB group (PIK3CB, PIK3CA, PIK3CD, PIK3R3, PIK3R2, PIK3R1).
PIK3CB group is linked to AKT3/AKT1/AKT2 via Phosphatidylinositol-3,4,5-trisphosphate.
AKT3/AKT1/AKT2 activates MTOR by phosphorylation.
AKT3/AKT1/AKT2 inhibits BAD, GSK3B, CDKN1B and CDKN1A by phosphorylation.
MTOR activates RPS6KB2/RPS6KB1 by phosphorylation.
MTOR inhibits EIF4EBP1 by phosphorylation.
EGFR activates PLCG1/PLCG2, CBL/CBLB, STAT5A/STAT5B and CRKL/CRK by phosphorylation.
EGFR activates SRC and GRB2.
EGFR acts indirectly on NCK1/NCK2.
NCK1/NCK2 activates PAK1 group (PAK1, PAK2, PAK3, PAK4, PAK5, PAK6).
PAK1 group acts indirectly on MAP2K4/MAP2K7.
MAP2K4/MAP2K7 activates MAPK10/MAPK8/MAPK9 by phosphorylation.
MAPK10/MAPK8/MAPK9 activates JUN and ELK1/114672301 [ELK1] by phosphorylation.
TGFA activates EGFR.
AREG activates EGFR.
BTC activates EGFR and ERBB4.
ERBB4 activates SHC1 group by phosphorylation.
ERBB4 activates GRB2 and PIK3CB group.
ERBB4 activates STAT5A/STAT5B by phosphorylation.
HBEGF activates EGFR and ERBB4.
EREG activates EGFR and ERBB4.
ERBB2 activates SHC1 group by phosphorylation.
ERBB2 activates GRB2.
NRG1 activates ERBB3 and ERBB4.
ERBB3 activates PIK3CB group.
NRG2 activates ERBB3 and ERBB4.
The complex of ERBB3 + ERBB2 activates SHC1 group by phosphorylation.
The complex of ERBB3 + ERBB2 activates GRB2.
NRG3 activates ERBB4.
NRG4 activates ERBB4.
The complex of ERBB4 + ERBB2 activates SHC1 group by phosphorylation.
The complex of ERBB4 + ERBB2 activates GRB2 and PIK3CB group.

## Genes
EGF (698619): pro-epidermal growth factor isoform X2 [K04357]
TGFA (613031): protransforming growth factor alpha isoform X2 [K08774]
AREG (702396): amphiregulin [K09782]
EGFR (613027): epidermal growth factor receptor isoform X1 [K04361; EC 2.7.10.1]
ERBB2 (697573): receptor tyrosine-protein kinase erbB-2 isoform X1 [K05083; EC 2.7.10.1]
PLCG1 (697069): 1-phosphatidylinositol 4,5-bisphosphate phosphodiesterase gamma-1 isoform X1 [K01116; EC 3.1.4.11]
PLCG2 (714173): 1-phosphatidylinositol 4,5-bisphosphate phosphodiesterase gamma-2 isoform X1 [K05859; EC 3.1.4.11]
CAMK2G (705980): calcium/calmodulin-dependent protein kinase type II subunit gamma [K04515; EC 2.7.11.17]
CAMK2D (702504): calcium/calmodulin-dependent protein kinase type II subunit delta isoform X2 [K04515; EC 2.7.11.17]
CAMK2B (706977): calcium/calmodulin-dependent protein kinase type II subunit beta isoform X11 [K04515; EC 2.7.11.17]
CAMK2A (710540): calcium/calmodulin-dependent protein kinase type II subunit alpha isoform X1 [K04515; EC 2.7.11.17]
PRKCA (718412): protein kinase C alpha type [K02677; EC 2.7.11.13]
PRKCB (701195): protein kinase C beta type [K19662; EC 2.7.11.13]
PRKCG (720263): protein kinase C gamma type [K19663; EC 2.7.11.13]
CBL (704311): E3 ubiquitin-protein ligase CBL [K04707; EC 2.3.2.27]
CBLB (703879): E3 ubiquitin-protein ligase CBL-B isoform X1 [K22517; EC 2.3.2.27]
STAT5A (574129): signal transducer and activator of transcription 5A isoform 2 [K11223]
STAT5B (709760): signal transducer and activator of transcription 5B isoform X1 [K11224]
SRC (701057): proto-oncogene tyrosine-protein kinase Src [K05704; EC 2.7.10.2]
PTK2 (700634): focal adhesion kinase 1 isoform X8 [K05725; EC 2.7.10.2]
CRKL (696584): crk-like protein [K04438]
CRK (701185): adapter molecule crk isoform X1 [K04438]
ABL1 (722449): tyrosine-protein kinase ABL1 isoform X1 [K06619; EC 2.7.10.2]
ABL2 (717037): tyrosine-protein kinase ABL2 isoform X1 [K08887; EC 2.7.10.2]
NCK1 (716807): cytoplasmic protein NCK1 [K07365]
NCK2 (713287): cytoplasmic protein NCK2 isoform X2 [K19862]
PAK1 (698585): serine/threonine-protein kinase PAK 1 isoform X5 [K04409; EC 2.7.11.1]
PAK2 (710314): serine/threonine-protein kinase PAK 2 [K04410; EC 2.7.11.1]
PAK3 (706217): serine/threonine-protein kinase PAK 3 isoform X1 [K05733; EC 2.7.11.1]
PAK4 (696676): serine/threonine-protein kinase PAK 4 isoform X1 [K05734; EC 2.7.11.1]
PAK5 (719458): serine/threonine-protein kinase PAK 7 [K05736; EC 2.7.11.1]
PAK6 (701589): serine/threonine-protein kinase PAK 6 [K05735; EC 2.7.11.1]
MAP2K4 (718155): dual specificity mitogen-activated protein kinase kinase 4 isoform X1 [K04430; EC 2.7.12.2]
MAP2K7 (710077): dual specificity mitogen-activated protein kinase kinase 7 isoform X1 [K04431; EC 2.7.12.2]
MAPK10 (699736): mitogen-activated protein kinase 10 isoform 1 [K04440; EC 2.7.11.24]
MAPK8 (711115): mitogen-activated protein kinase 8 isoform X1 [K04440; EC 2.7.11.24]
MAPK9 (715782): mitogen-activated protein kinase 9 isoform X2 [K04440; EC 2.7.11.24]
JUN (716452): transcription factor AP-1 [K04448]
ELK1 (712610): ETS domain-containing protein Elk-1 [K04375]
114672301: ETS domain-containing protein Elk-1-like isoform X1 [K04375]
BTC (702178): probetacellulin [K09783]
HBEGF (695559): proheparin-binding EGF-like growth factor precursor [K08523]
EREG (702502): proepiregulin [K09784]
ERBB3 (711407): receptor tyrosine-protein kinase erbB-3 isoform X1 [K05084; EC 2.7.10.1]
NRG1 (696275): pro-neuregulin-1, membrane-bound isoform isoform X1 [K05455]
NRG2 (694995): pro-neuregulin-2, membrane-bound isoform isoform X1 [K05456]
ERBB4 (693341): receptor tyrosine-protein kinase erbB-4 isoform X1 [K05085; EC 2.7.10.1]
SHC1 (718982): SHC-transforming protein 1 [K06279]
SHC2 (721021): SHC-transforming protein 2 [K17447]
SHC3 (574275): SHC-transforming protein 3 [K17448]
SHC4 (714611): SHC-transforming protein 4 [K17449]
GRB2 (702041): growth factor receptor-bound protein 2 [K04364]
SOS1 (713777): son of sevenless homolog 1 isoform X1 [K03099]
SOS2 (705601): son of sevenless homolog 2 [K03099]
HRAS (698830): GTPase HRas [K02833]
KRAS (707977): GTPase KRas [K07827]
NRAS (709089): GTPase NRas [K07828]
ARAF (707169): serine/threonine-protein kinase A-Raf [K08845; EC 2.7.11.1]
BRAF (693554): serine/threonine-protein kinase B-raf isoform X1 [K04365; EC 2.7.11.1]
RAF1 (694725): RAF proto-oncogene serine/threonine-protein kinase [K04366; EC 2.7.11.1]
MAP2K1 (710415): dual specificity mitogen-activated protein kinase kinase 1 [K04368; EC 2.7.12.2]
MAP2K2 (721821): dual specificity mitogen-activated protein kinase kinase 2 isoform X1 [K04369; EC 2.7.12.2]
MAPK3 (708938): mitogen-activated protein kinase 3 isoform X1 [K04371; EC 2.7.11.24]
MAPK1 (698569): mitogen-activated protein kinase 1 [K04371; EC 2.7.11.24]
MYC (694626): myc proto-oncogene protein [K04377]
GAB1 (700367): GRB2-associated-binding protein 1 [K09593]
NRG3 (699268): pro-neuregulin-3, membrane-bound isoform isoform X7 [K05457]
NRG4 (707378): pro-neuregulin-4, membrane-bound isoform isoform X3 [K05458]
PIK3CB (716098): phosphatidylinositol 4,5-bisphosphate 3-kinase catalytic subunit beta isoform isoform X1 [K00922; EC 2.7.1.153]
PIK3CA (709959): phosphatidylinositol 4,5-bisphosphate 3-kinase catalytic subunit alpha isoform [K00922; EC 2.7.1.153]
PIK3CD (710552): phosphatidylinositol 4,5-bisphosphate 3-kinase catalytic subunit delta isoform isoform X1 [K00922; EC 2.7.1.153]
PIK3R3 (707310): phosphatidylinositol 3-kinase regulatory subunit gamma [K02649]
PIK3R2 (719367): phosphatidylinositol 3-kinase regulatory subunit beta [K02649]
PIK3R1 (698996): phosphatidylinositol 3-kinase regulatory subunit alpha [K02649]
AKT3 (714717): RAC-gamma serine/threonine-protein kinase [K04456; EC 2.7.11.1]
AKT1 (697747): RAC-alpha serine/threonine-protein kinase [K04456; EC 2.7.11.1]
AKT2 (700591): RAC-beta serine/threonine-protein kinase [K04456; EC 2.7.11.1]
MTOR (106992736): serine/threonine-protein kinase mTOR [K07203; EC 2.7.11.1]
RPS6KB2 (721731): ribosomal protein S6 kinase beta-2 isoform X2 [K04688; EC 2.7.11.1]
RPS6KB1 (711979): ribosomal protein S6 kinase beta-1 isoform X1 [K04688; EC 2.7.11.1]
EIF4EBP1 (703628): eukaryotic translation initiation factor 4E-binding protein 1 [K07205]
BAD (717740): bcl2-associated agonist of cell death [K02158]
GSK3B (713114): glycogen synthase kinase-3 beta isoform X1 [K03083; EC 2.7.11.26]
CDKN1B (697188): cyclin-dependent kinase inhibitor 1B [K06624]
CDKN1A (719199): cyclin-dependent kinase inhibitor 1 [K06625]

## Compounds on the reference map, across all species
Calcium cation; Diacylglycerol; D-myo-Inositol 1,4,5-trisphosphate; Phosphatidylinositol-3,4,5-trisphosphate

The pathway described above: ErbB signaling pathway - Macaca mulatta (rhesus monkey)
KEGG pathway mcc04012
Class: Environmental Information Processing > Signal transduction

The ErbB family of receptor tyrosine kinases (RTKs) couples binding of extracellular growth factor ligands to intracellular signaling pathways regulating diverse biologic responses, including proliferation, differentiation, cell motility, and survival. Ligand binding to the four closely related members of this RTK family -epidermal growth factor receptor (EGFR, also known as ErbB-1 or HER1), ErbB-2 (HER2), ErbB-3 (HER3), and ErbB-4 (HER4)-induces the formation of receptor homo- and heterodimers and the activation of the intrinsic kinase domain, resulting in phosphorylation on specific tyrosine residues (pY) within the cytoplasmic tail. Signaling effectors containing binding pockets for pY-containing peptides are recruited to activated receptors and induce the various signaling pathways. The Shc- and/or Grb2-activated mitogen-activated protein kinase (MAPK) pathway is a common target downstream of all ErbB receptors. Similarly, the phosphatidylinositol-3-kinase (PI-3K) pathway is directly or indirectly activated by most ErbBs. Several cytoplasmic docking proteins appear to be recruited by specific ErbB receptors and less exploited by others. These include the adaptors Crk, Nck, the phospholipase C gamma (PLCgamma), the intracellular tyrosine kinase Src, or the Cbl E3 ubiquitin protein ligase.

## Related pathways
MAPK signaling pathway; Calcium signaling pathway; Cell cycle; mTOR signaling pathway; PI3K-Akt signaling pathway; Pancreatic cancer; Endometrial cancer; Glioma; Non-small cell lung cancer

## References
Marmor MD et al. Signal transduction and oncogenesis by ErbB/HER receptors. Int J Radiat Oncol Biol Phys 58:903-13 (2004) doi:10.1016/j.ijrobp.2003.06.002
Yarden Y and Sliwkowski MX. Untangling the ErbB signalling network. Nat Rev Mol Cell Biol 2:127-37 (2001) doi:10.1038/35052073
Citri A and Yarden Y. EGF-ERBB signalling: towards the systems level. Nat Rev Mol Cell Biol 7:505-16 (2006) doi:10.1038/nrm1962
Scaltriti M and Baselga J. The epidermal growth factor receptor pathway: a model for targeted therapy. Clin Cancer Res 12:5268-72 (2006) doi:10.1158/1078-0432.CCR-05-1554
Normanno N et al. Epidermal growth factor receptor (EGFR) signaling in cancer. Gene 366:2-16 (2006) doi:10.1016/j.gene.2005.10.018
Holbro T and Hynes NE. ErbB receptors: directing key signaling networks throughout life. Annu Rev Pharmacol Toxicol 44:195-217 (2004) doi:10.1146/annurev.pharmtox.44.101802.121440
Liang J and Slingerland JM. Multiple roles of the PI3K/PKB (Akt) pathway in cell cycle progression. Cell Cycle 2:339-45 (2003) doi:10.4161/cc.2.4.433
Hynes NE and Lane HA. ERBB receptors and cancer: the complexity of targeted inhibitors. Nat Rev Cancer 5:341-54 (2005) doi:10.1038/nrc1609
Oda K et al. A comprehensive pathway map of epidermal growth factor receptor signaling. Mol Syst Biol 1:2005.0010 (2005) doi:10.1038/msb4100014
Schulze WX et al. Phosphotyrosine interactome of the ErbB-receptor kinase family. Mol Syst Biol 1:2005.0008 (2005) doi:10.1038/msb4100012
Olayioye MA et al. The ErbB signaling network: receptor heterodimerization in development and cancer. EMBO J 19:3159-67 (2000) doi:10.1093/emboj/19.13.3159
McCarty JH. The Nck SH2/SH3 adaptor protein: a regulator of multiple intracellular signal transduction events. PMID:9872057
Clark DE et al. ERBB4/HER4 potentiates STAT5A transcriptional activity by regulating novel STAT5A serine phosphorylation events. J Biol Chem 280:24175-80 (2005) doi:10.1074/jbc.M414044200
Muthuswamy SK et al. Controlled dimerization of ErbB receptors provides evidence for differential signaling by homo- and heterodimers. Mol Cell Biol 19:6845-57 (1999) doi:10.1128/MCB.19.10.6845
Hashimoto Y et al. Phosphorylation of CrkII adaptor protein at tyrosine 221 by epidermal growth factor receptor. J Biol Chem 273:17186-91 (1998) PMID:9642287
